Caprolactam degradation in Thermus sp. CCB_US3_UF1
Subsystem of Path2Models BMID000000142580, a genome-scale metabolic model of Thermus sp. CCB_US3_UF1. It holds 2 reactions and 2 genes.
The model assigns no subsystems; reactions are grouped by the KEGG pathway of their KEGG reaction, so a group may be only a fragment of its pathway. Arrows are two-way because the pipeline did not curate directions.

reaction | equation | compartment | EC | gene rule | PMID
MNXR60329_i: (3S)-3-hydroxyacyl-CoA hydro-lyase | H2O + 2,3-didehydroadipoyl-CoA <-> 3-hydroxyadipyl-CoA | intracellular | 4.2.1.17 | TCCBUS3UF1_4500 | -
MNXR60328_i: (S)-3-hydroxyacyl-CoA:NAD+ oxidoreductase | H(+) + NADH(2-) + 3-oxoadipyl-CoA(5-) <-> 3-hydroxyadipyl-CoA + NAD(+) | intracellular | 1.1.1.157, 1.1.1.35 | TCCBUS3UF1_9020 | -

Genes: TCCBUS3UF1_4500, TCCBUS3UF1_9020